androstenedione degradation in Paragemmobacter aquarius
Subsystem of Gemmobacter-aquarius (paromita98/RECONSTRUCTION-OF-GENOME-SCALE-METABOLIC-MODEL), a genome-scale metabolic model of Paragemmobacter aquarius. It holds 38 reactions and 1 gene.

- CoA + 3-Oxoadipyl-CoA => Acetyl-CoA + Succinyl-CoA in the cytosol. Succinyl-CoA:acetyl-CoA C-acyltransferase (EC 2.3.1.9, 2.3.1.16), no gene assigned.
- Acetyl-CoA + Propionyl-CoA <=> CoA + 2-Methylacetoacetyl-CoA in the cytosol. acetyl-CoA:propanoyl-CoA 2-C-acetyltransferase (EC 2.3.1.9, 2.3.1.16), no gene assigned.
- Acetyl-CoA + Butyryl-CoA <=> CoA + 3-Oxohexanoyl-CoA in the cytosol. butanoyl-CoA:acetyl-CoA C-butanoyltransferase (EC 2.3.1.9, 2.3.1.16), no gene assigned.
- NAD + (S)-Hydroxyhexanoyl-CoA <=> H+ + NADH + 3-Oxohexanoyl-CoA in the cytosol. (S)-Hydroxyhexanoyl-CoA:NAD+ oxidoreductase (EC 1.1.1.35), encoded by NZ_CP028918_1_3273665_3275830.
- Acetyl-CoA + Octanoyl-CoA <=> CoA + 3-Oxodecanoyl-CoA in the cytosol. Octanoyl-CoA:acetyl-CoA C-acyltransferase (EC 2.3.1.9, 2.3.1.16), no gene assigned.
- NAD + (S)-Hydroxydecanoyl-CoA <=> H+ + NADH + 3-Oxodecanoyl-CoA in the cytosol. (S)-Hydroxydecanoyl-CoA:NAD+ oxidoreductase (EC 1.1.1.35), encoded by NZ_CP028918_1_3273665_3275830.
- Acetyl-CoA + Myristoyl-CoA <=> CoA + 3-Oxopalmitoyl-CoA in the cytosol. myristoyl-CoA:acetylCoA C-myristoyltransferase (EC 2.3.1.9, 2.3.1.16), no gene assigned.
- NAD + (S)-3-Hydroxyhexadecanoyl-CoA <=> H+ + NADH + 3-Oxopalmitoyl-CoA in the cytosol. (S)-3-Hydroxyhexadecanoyl-CoA:NAD+ oxidoreductase (EC 1.1.1.35), encoded by NZ_CP028918_1_3273665_3275830.
- Acetyl-CoA + Decanoyl-CoA <=> CoA + 3-Oxododecanoyl-CoA in the cytosol. Decanoyl-CoA:acetyl-CoA C-acyltransferase (EC 2.3.1.9, 2.3.1.16), no gene assigned.
- NAD + (S)-3-Hydroxydodecanoyl-CoA <=> H+ + NADH + 3-Oxododecanoyl-CoA in the cytosol. (S)-3-Hydroxydodecanoyl-CoA:NAD+ oxidoreductase (EC 1.1.1.35), encoded by NZ_CP028918_1_3273665_3275830.
- Acetyl-CoA + Hexanoyl-CoA <=> CoA + 3-Oxooctanoyl-CoA in the cytosol. Hexanoyl-CoA:acetyl-CoA C-acyltransferase (EC 2.3.1.9, 2.3.1.16), no gene assigned.
- NAD + (S)-Hydroxyoctanoyl-CoA <=> H+ + NADH + 3-Oxooctanoyl-CoA in the cytosol. (S)-Hydroxyoctanoyl-CoA:NAD+ oxidoreductase (EC 1.1.1.35), encoded by NZ_CP028918_1_3273665_3275830.
- CoA + Benzoyl acetyl-CoA <=> H+ + Acetyl-CoA + Benzoyl-CoA in the cytosol. rxn03796 (EC 2.3.1.9, 2.3.1.16), no gene assigned.
- Acetyl-CoA + Acyl-CoA <=> CoA + 3-Oxoacyl-CoA in the cytosol. Acyl-CoA:acetyl-CoA C-acyltransferase (EC 2.3.1.9, 2.3.1.16), no gene assigned.
- NAD + (S)-3-Hydroxyacyl-CoA <=> H+ + NADH + 3-Oxoacyl-CoA in the cytosol. (3S)-3-Hydroxyacyl-CoA:NAD+ oxidoreductase (EC 1.1.1.35), encoded by NZ_CP028918_1_3273665_3275830.
- Acetyl-CoA + Lauroyl-CoA <=> CoA + 3-Oxotetradecanoyl-CoA in the cytosol. Lauroyl-CoA:acetyl-CoA C-acyltransferase (EC 2.3.1.9, 2.3.1.16), no gene assigned.
- H+ + NADH + 3-Oxotetradecanoyl-CoA => NAD + (S)-3-Hydroxytetradecanoyl-CoA in the cytosol. (S)-3-Hydroxytetradecanoyl-CoA:NAD+ oxidoreductase (EC 1.1.1.35), encoded by NZ_CP028918_1_3273665_3275830.
- Acetyl-CoA + OPC6-CoA <=> CoA + 3-Oxo-OPC8-CoA in the cytosol. rxn07681 (EC 2.3.1.9, 2.3.1.16), no gene assigned.
- NAD + 3-Hydroxy-OPC8-CoA <=> H+ + NADH + 3-Oxo-OPC8-CoA in the cytosol. rxn07680 (EC 1.1.1.35), encoded by NZ_CP028918_1_3273665_3275830.
- Acetyl-CoA + OPC4-CoA <=> CoA + 3-Oxo-OPC6-CoA in the cytosol. rxn07685 (EC 2.3.1.9, 2.3.1.16), no gene assigned.
- NAD + 3-Hydroxy-OPC6-CoA <=> H+ + NADH + 3-Oxo-OPC6-CoA in the cytosol. rxn07684 (EC 1.1.1.35), encoded by NZ_CP028918_1_3273665_3275830.
- Acetyl-CoA + (+)-7-Isojasmonic acid CoA <=> CoA + 3-Oxo-OPC4-CoA in the cytosol. rxn07689 (EC 2.3.1.9, 2.3.1.16), no gene assigned.
- NAD + 3-Hydroxy-OPC4-CoA <=> H+ + NADH + 3-Oxo-OPC4-CoA in the cytosol. rxn07688 (EC 1.1.1.35), encoded by NZ_CP028918_1_3273665_3275830.
- Acetyl-CoA + (4Z,7Z,10Z,13Z,16Z,19Z)-Docosahexaenoyl-CoA <=> CoA + (6Z,9Z,12Z,15Z,18Z,21Z)-3-Oxotetracosahexa-6,9,12,15,18,21-enoyl-CoA in the cytosol. rxn07727 (EC 2.3.1.9, 2.3.1.16), no gene assigned.
- Acetyl-CoA + (4Z,7Z,10Z,13Z,16Z)-Docosapentaenoyl-CoA <=> CoA + (6Z,9Z,12Z,15Z,18Z)-3-Oxotetracosapenta-6,9,12,15,18-enoyl-CoA in the cytosol. rxn07743 (EC 2.3.1.9, 2.3.1.16), no gene assigned.
- CoA + 7-Methyl-3-oxo-6-octenoyl-CoA <=> Acetyl-CoA + 5-Methylhex-4-enoyl-CoA in the cytosol. 7-methyl-3-oxo-6-octenoyl-CoA:acetyl-CoA C-acyltransferase (EC 2.3.1.9, 2.3.1.16), no gene assigned.
- CoA + 5-Methyl-3-oxo-4-hexenoyl-CoA <=> H+ + Acetyl-CoA + Dimethylacryloyl-CoA in the cytosol. 3-methylcrotonyl-CoA:acetyl-CoA C-acyltransferase (EC 2.3.1.9, 2.3.1.16), no gene assigned.
- NAD + (S)-3-Hydroxybutyryl-CoA <=> H+ + NADH + Acetoacetyl-CoA in the cytosol. (S)-3-Hydroxybutanoyl-CoA:NAD+ oxidoreductase (EC 1.1.1.35), encoded by NZ_CP028918_1_3273665_3275830.
- NAD + 3alpha,7alpha,24-Trihydroxy-5beta-cholestanoyl-CoA <=> H+ + NADH + 3alpha,7alpha-Dihydroxy-5beta-24-oxocholestanoyl-CoA in the cytosol. 3alpha,7alpha,24-trihydroxy-5beta-cholestanoyl-CoA:NAD+ oxidoreductase (EC 1.1.1.35), encoded by NZ_CP028918_1_3273665_3275830.
- CoA + 3alpha,7alpha-Dihydroxy-5beta-24-oxocholestanoyl-CoA => Propionyl-CoA + Chenodeoxyglycocholoyl-CoA in the cytosol. acetyl-CoA C-acyltransferase, putative / 3-ketoacyl-CoA thiolase, putative (EC 2.3.1.9, 2.3.1.16), no gene assigned.
- NAD + 3alpha,7alpha,12alpha,24-Tetrahydroxy-5beta-cholestanoyl-CoA <=> H+ + NADH + 3alpha,7alpha,12alpha-Trihydroxy-5beta-24-oxocholestanoyl-CoA in the cytosol. 3alpha,7alpha,12alpha,24-tetrahydroxy-5beta-cholestanoyl-CoA:NAD+ oxidoreductase (EC 1.1.1.35), encoded by NZ_CP028918_1_3273665_3275830.
- NAD + (24R,25R)-3alpha,7alpha,12alpha,24-Tetrahydroxy-5beta-cholestan-26- oyl-CoA <=> H+ + NADH + 3alpha,7alpha,12alpha-Trihydroxy-5beta-24-oxocholestanoyl-CoA in the cytosol. 3alpha,7alpha,12alpha,24-tetrahydroxy-5beta-cholestanoyl-CoA:NAD+ oxidoreductase (EC 1.1.1.35), encoded by NZ_CP028918_1_3273665_3275830.
- NAD + (Hydroxymethylphenyl)succinyl-CoA <=> H+ + NADH + Benzoylsuccinyl-CoA in the cytosol. (3S)-3-Hydroxyacyl-CoA:NAD+ oxidoreductase (EC 1.1.1.35), encoded by NZ_CP028918_1_3273665_3275830.
- H+ + NADH + 3-Oxoadipyl-CoA => NAD + (3S)-3-Hydroxyadipyl-CoA in the cytosol. (S)-3-hydroxyacyl-CoA:NAD+ oxidoreductase (EC 1.1.1.35), encoded by NZ_CP028918_1_3273665_3275830.
- NAD + 3-Hydroxy-5-methylhex-4-enoyl-CoA <=> H+ + NADH + 5-Methyl-3-oxo-4-hexenoyl-CoA in the cytosol. 3-hydroxy-5-methylhex-4-enoyl-CoA:NAD+ oxidoreductase (EC 1.1.1.35), encoded by NZ_CP028918_1_3273665_3275830.
- NAD + (S)-3-Hydroxyoctadecanoyl-CoA => H+ + NADH + 3-Oxostearoyl-CoA in the cytosol. 3-hydroxyacyl-CoA dehydrogenase (3-oxooctadecanoyl-CoA) (EC 1.1.1.35), encoded by NZ_CP028918_1_3273665_3275830.
- CoA + 3-Oxostearoyl-CoA => H+ + Acetyl-CoA + Palmitoyl-CoA in the cytosol. 3-ketoacyl-CoA thiolase (EC 2.3.1.9, 2.3.1.16), no gene assigned.
- NAD + (2R)-3-hydroxy-2-methylpropanoate <=> H+ + NADH + (2S)-2-methyl-3-oxopropanoate in the cytosol. 3-Hydroxy-2-methylpropanoate:NAD+ oxidoreductase (EC 1.1.1.35), encoded by NZ_CP028918_1_3273665_3275830.